Vesicle trafficking > Golgi-ER retrograde trafficking > vesicle tethering > COG tethering complex > component COG2
Brassica napus, MapMan bin assignment (PLAZA 5.0)

Identifier: 22.2.3.1.2
Parent bin: Vesicle trafficking > Golgi-ER retrograde trafficking > vesicle tethering > COG tethering complex

Genes assigned to this bin (6):
A01p16150, A03p08790, A03p55600, C01p20140, C03p10280, C07p53840
